Organism: Rattus norvegicus

Receptors in cell-cell communication lists:
Cd27: listed by ConnectomeDB2025; inferred from the human pair; PMID 15723067, 7479974, 8120384, 8186199, 9767422, 9862673

Ligand: Cd70